Regulon: Pavir.5KG547300 targets
Species: Panicum virgatum
Database: PlantRegMap
Method: promoter motif matches that lie in conserved elements or pass the FunTFBS conservation filter

Targets with a functional binding site (FunTFBS) (62):
Pavir.9KG385900, Pavir.8NG343100, Pavir.2KG462000, Pavir.3NG265700, Pavir.1KG002000, Pavir.9KG597600, Pavir.7NG063400, Pavir.5KG031000, Pavir.3KG275100, Pavir.5NG108800, Pavir.5KG275200, Pavir.2KG212300, Pavir.3KG117000, Pavir.9NG530700, Pavir.7NG241900, Pavir.9NG141800, Pavir.2NG255100, Pavir.5KG241800, Pavir.2KG114700, Pavir.6NG203600, Pavir.9NG027800, Pavir.5NG278800, Pavir.7NG162800, Pavir.9NG643300, Pavir.6NG272100,
Pavir.5NG353900, Pavir.3KG570600, Pavir.5KG724600, Pavir.6KG153100, Pavir.2NG549800, Pavir.3NG328800, Pavir.5KG289300, Pavir.3KG313700, Pavir.5KG445500, Pavir.2KG355200, Pavir.4KG204700, Pavir.5KG407300, Pavir.8NG200900, Pavir.4NG270300, Pavir.7NG446300, Pavir.6KG200800, Pavir.2KG384800, Pavir.5KG607800, Pavir.9NG637000, Pavir.8NG013400, Pavir.9NG838000, Pavir.9KG573600, Pavir.7NG092800, Pavir.1KG053600, Pavir.7NG068200,
Pavir.7KG142900, Pavir.1NG524600, Pavir.3KG049000, Pavir.9NG236000, Pavir.2KG084600, Pavir.7KG334700, Pavir.5KG089600, Pavir.7NG294800, Pavir.J333100, Pavir.5NG523400, Pavir.3NG301800, Pavir.9KG212300

Targets with a motif in a conserved element (151):
Pavir.1KG009600, Pavir.1KG015700, Pavir.1KG066100, Pavir.1KG076600, Pavir.1KG101000, Pavir.1KG230600, Pavir.1KG233400, Pavir.1KG349500, Pavir.1KG354000, Pavir.1KG375500, Pavir.1KG519500, Pavir.1NG016600, Pavir.1NG296400, Pavir.1NG353400, Pavir.1NG556900, Pavir.2KG035000, Pavir.2KG073000, Pavir.2KG114300, Pavir.2KG379300, Pavir.2KG405600, Pavir.2KG473900, Pavir.2KG510200, Pavir.2KG585300, Pavir.2NG078800, Pavir.2NG146800,
Pavir.2NG171100, Pavir.2NG236000, Pavir.2NG248600, Pavir.2NG279700, Pavir.2NG298000, Pavir.2NG395400, Pavir.2NG404600, Pavir.2NG634100, Pavir.3KG131500, Pavir.3KG180900, Pavir.3KG189500, Pavir.3KG191800, Pavir.3KG221400, Pavir.3KG251400, Pavir.3KG251500, Pavir.3KG341300, Pavir.3KG346700, Pavir.3KG346800, Pavir.3KG346900, Pavir.3KG358100, Pavir.3KG385200, Pavir.3KG462300, Pavir.3KG536200, Pavir.3KG564400, Pavir.3NG007900,
Pavir.3NG181500, Pavir.3NG222800, Pavir.3NG222900, Pavir.3NG291600, Pavir.3NG300400, Pavir.4KG065600, Pavir.4KG212800, Pavir.4KG289100, Pavir.4KG336300, Pavir.4KG344500, Pavir.4NG019800, Pavir.4NG030100, Pavir.4NG060300, Pavir.4NG090900, Pavir.4NG104200, Pavir.4NG164600, Pavir.4NG181800, Pavir.4NG200600, Pavir.4NG238700, Pavir.5KG020200, Pavir.5KG033000, Pavir.5KG058500, Pavir.5KG063600, Pavir.5KG092300, Pavir.5KG203000,
Pavir.5KG255300, Pavir.5KG511900, Pavir.5KG556000, Pavir.5KG567900, Pavir.5NG025500, Pavir.5NG055300, Pavir.5NG063600, Pavir.5NG098100, Pavir.5NG137900, Pavir.5NG138000, Pavir.5NG302300, Pavir.5NG341800, Pavir.5NG342500, Pavir.5NG392200, Pavir.5NG421100, Pavir.5NG492000, Pavir.5NG508400, Pavir.5NG520300, Pavir.5NG646500, Pavir.5NG646600, Pavir.6KG019200, Pavir.6KG027600, Pavir.6KG254300, Pavir.6KG303300, Pavir.6NG055800,
Pavir.6NG105400, Pavir.6NG257200, Pavir.7KG027700, Pavir.7KG085300, Pavir.7KG155400, Pavir.7KG183400, Pavir.7KG183500, Pavir.7KG198500, Pavir.7KG328500, Pavir.7KG431000, Pavir.7NG051600, Pavir.7NG101400, Pavir.7NG160800, Pavir.7NG162100, Pavir.7NG180000, Pavir.7NG261400, Pavir.7NG312700, Pavir.7NG321800, Pavir.7NG409500, Pavir.8KG107700, Pavir.8KG259700, Pavir.8NG010200, Pavir.8NG194400, Pavir.9KG033900, Pavir.9KG120700,
Pavir.9KG345900, Pavir.9KG377700, Pavir.9NG132800, Pavir.9NG149700, Pavir.9NG230400, Pavir.9NG336900, Pavir.9NG456500, Pavir.9NG608000, Pavir.9NG611200, Pavir.9NG620500, Pavir.9NG630100, Pavir.9NG670900, Pavir.9NG740700, Pavir.9NG765500, Pavir.9NG804000, Pavir.9NG807200, Pavir.9NG842500, Pavir.9NG844900, Pavir.J183000, Pavir.J219200, Pavir.J322200, Pavir.J472500, Pavir.J533300, Pavir.J659300, Pavir.J682900,
Pavir.J713500
